Organism: Trametes coccinea BRFM310. Proteins placed by automatic annotation (unreviewed entries).

Member: 2-methoxy-6-polyprenyl-1,4-benzoquinol methylase (EC 2.1.1.201). Genes: COQ5 (PYCCODRAFT_1403215, A0A1Y2J2E7)
  a 2-methoxy-6-(all-trans-polyprenyl)benzene-1,4-diol + S-adenosyl-L-methionine = a 5-methoxy-2-methyl-3-(all-trans-polyprenyl)benzene-1,4-diol + S-adenosyl-L-homocysteine + H(+) [RHEA:28286]
Member: 3-demethylubiquinol 3-O-methyltransferase (EC 2.1.1.64); polyprenyldihydroxybenzoate methyltransferase (EC 2.1.1.114). Genes: COQ3 (PYCCODRAFT_1366647, A0A1Y2IPA5)
  a 3-demethylubiquinol + S-adenosyl-L-methionine = a ubiquinol + S-adenosyl-L-homocysteine + H(+) [RHEA:44380]
  a 3-demethylubiquinone + S-adenosyl-L-methionine = a ubiquinone + S-adenosyl-L-homocysteine [RHEA:81215]
  a 3,4-dihydroxy-5-(all-trans-polyprenyl)benzoate + S-adenosyl-L-methionine = a 4-hydroxy-3-methoxy-5-(all-trans-polyprenyl)benzoate + S-adenosyl-L-homocysteine + H(+) [RHEA:44452]
Member: 4-hydroxybenzoate polyprenyltransferase (EC 2.5.1.39). Genes: PYCCODRAFT_1364401 (A0A1Y2ITB6)
  an all-trans-polyprenyl diphosphate + 4-hydroxybenzoate = a 4-hydroxy-3-(all-trans-polyprenyl)benzoate + diphosphate [RHEA:44504]
Member: 3-demethoxyubiquinol 3-hydroxylase (EC 1.14.99.60). Genes: COQ7 (PYCCODRAFT_1398510, A0A1Y2IB63)
  a 5-methoxy-2-methyl-3-(all-trans-polyprenyl)benzene-1,4-diol + AH2 + O2 = a 3-demethylubiquinol + A + H2O [RHEA:50908]
Member: 4-hydroxy-3-methoxy-5-polyprenylbenzoate decarboxylase (EC 4.1.1.130). Genes: COQ4 (PYCCODRAFT_1431631, A0A1Y2IZM8)
  a 4-hydroxy-3-methoxy-5-(all-trans-polyprenyl)benzoate + H(+) = a 2-methoxy-6-(all-trans-polyprenyl)phenol + CO2 [RHEA:81179]
Member: 2-methoxy-6-polyprenylphenol 4-hydroxylase (EC 1.14.15.46); 4-hydroxy-3-polyprenylbenzoate 5-hydroxylase (EC 1.14.15.45). Genes: COQ6 (PYCCODRAFT_1450445, A0A1Y2IVV3)
  a 2-methoxy-6-(all-trans-polyprenyl)phenol + 2 reduced [2Fe-2S]-[ferredoxin] + O2 + 2 H(+) = a 2-methoxy-6-(all-trans-polyprenyl)benzene-1,4-diol + 2 oxidized [2Fe-2S]-[ferredoxin] + H2O [RHEA:81183]
  a 4-hydroxy-3-(all-trans-polyprenyl)benzoate + 2 reduced [2Fe-2S]-[ferredoxin] + O2 + 2 H(+) = a 3,4-dihydroxy-5-(all-trans-polyprenyl)benzoate + 2 oxidized [2Fe-2S]-[ferredoxin] + H2O [RHEA:81195]

Pathway: ubiquinone biosynthesis (cofactor biosynthesis) in Trametes coccinea BRFM310.
